Acetyl-CoA biosynthesis in Desulfovibrio psychrotolerans

Class: Metabolic intermediate biosynthesis. Proteins placed by automatic annotation (unreviewed entries).

Sub-pathway: acetyl-CoA from acetate
Step 1 of 2: acetate kinase (EC 2.7.2.1). Genes: ackA (DSM19430T_10060, A0A7J0BT25)
  acetate + ATP = acetyl phosphate + ADP [RHEA:11352]
Step 2 of 2: phosphate acetyltransferase (EC 2.3.1.8). Genes: pta (DSM19430T_10050, A0A7J0BT16)
  acetyl-CoA + phosphate = acetyl phosphate + CoA [RHEA:19521]
